Peptidyl-diphthamide biosynthesis in Desulfurococcus mucosus DSM 2162

Class: Protein modification. Proteins placed by automatic annotation (unreviewed entries).

Member: diphthine synthase (EC 2.1.1.98). Genes: dphB (Desmu_0139, E8R725)
  2-[(3S)-amino-3-carboxypropyl]-L-histidyl-[translation elongation factor 2] + 3 S-adenosyl-L-methionine = diphthine-[translation elongation factor 2] + 3 S-adenosyl-L-homocysteine + 3 H(+) [RHEA:36415]
Member: 2-(3-amino-3-carboxypropyl)histidine synthase (EC 2.5.1.108). Genes: Desmu_0037 (E8RAE6)
  L-histidyl-[translation elongation factor 2] + S-adenosyl-L-methionine = 2-[(3S)-amino-3-carboxypropyl]-L-histidyl-[translation elongation factor 2] + S-methyl-5'-thioadenosine + H(+) [RHEA:36783]
